Pyridoxine 5'-phosphate biosynthesis in Frankia canadensis

Class: Cofactor biosynthesis. Proteins placed by automatic annotation (unreviewed entries).

Sub-pathway: pyridoxine 5'-phosphate from D-erythrose 4-phosphate
Step 3 of 5: phosphoserine transaminase (EC 2.6.1.52). Genes: serC (FRACA_1780003, A0A2I2KNI3)
  O-phospho-L-serine + 2-oxoglutarate = 3-phosphooxypyruvate + L-glutamate [RHEA:14329]
  4-(phosphooxy)-L-threonine + 2-oxoglutarate = (R)-3-hydroxy-2-oxo-4-phosphooxybutanoate + L-glutamate [RHEA:16573]
